One subsystem of EMBL GEMs Paraglaciecola arctica BSs20135, a genome-scale metabolic model of Paraglaciecola arctica BSs20135: 13 reactions and 16 genes.
The model file names no subsystems; reactions are grouped by the subsystem or pathway that their identifiers have in BiGG, VMH, KEGG or MetaCyc, so a group may be only a fragment of its pathway.

1. Alkaline phosphatase  Dihydroneopterin, EC 3.1.3.1
   2-Amino-4-hydroxy-6-(erythro-1,2,3-trihydroxypropyl)dihydropteridine triphosphate + 3 H2O => Dihydroneopterin + 2 H+ + 3 Phosphate  (cytosol)
   Genes: WP_007616715.1 or WP_007625491.1

2. Glycolaldehyde dehydrogenase, EC 1.2.1.21
   Glycolaldehyde + H2O + NAD+ => Glycolate + 2 H+ + NADH  (cytosol)
   Genes: WP_007618701.1 or WP_007619486.1 or WP_007619784.1

3. 2-amino-4-hydroxy-6-hydroxymethyldihydropteridine diphosphokinase
   ATP + 2 Amino 4 hydroxy 6 hydroxymethyl 7 8 dihydropteridine => AMP + H+ + 2 Amino 4 hydroxy 6 hydroxymethyl 7 8 dihydropteridine diphosphate  (cytosol)
   Genes: WP_007624548.1

4. Dihydropteroate synthase, EC 2.5.1.15
   4-Aminobenzoate + 2 Amino 4 hydroxy 6 hydroxymethyl 7 8 dihydropteridine diphosphate => Dihydropteroate + Diphosphate  (cytosol)
   Genes: WP_007617567.1

5. Aminomethyltransferase, EC 2.1.2.10
   5-Formyltetrahydrofolate + H+ => H2O + 5,10-Methenyltetrahydrofolate  (cytosol)
   Genes: WP_007624432.1

6. Methenyltetrahydrofolate cyclohydrolase, EC 3.5.4.9
   H2O + 5,10-Methenyltetrahydrofolate <=> 10-Formyltetrahydrofolate + H+  (cytosol)
   Genes: WP_007623343.1

7. Formyltetrahydrofolate deformylase, EC 3.5.1.10
   10-Formyltetrahydrofolate + H2O => Formate + H+ + 5,6,7,8-Tetrahydrofolate  (cytosol)
   Genes: WP_007622535.1

8. Glycine Cleavage System, EC 2.1.2.10
   Glycine + NAD+ + 5,6,7,8-Tetrahydrofolate => CO2 + 5,10-Methylenetetrahydrofolate + NADH + Ammonium  (cytosol)
   Genes: WP_007616404.1 and WP_007622057.1 and WP_007622059.1 and WP_007622061.1

9. Methylenetetrahydrofolate dehydrogenase (NADP), EC 1.5.1.5
   5,10-Methylenetetrahydrofolate + NADP+ <=> 5,10-Methenyltetrahydrofolate + NADPH  (cytosol)
   Genes: WP_007623343.1

10. Tetrahydrofolate aminomethyltransferase, EC 2.1.2.10
   H2O + 5,10-Methenyltetrahydrofolate => 5-Formyltetrahydrofolate + H+  (cytosol)
   Genes: WP_007618199.1

11. 5-Formyltetrahydrofolate, EC 2.1.2.5
   5-Formyltetrahydrofolate + L-Glutamate + H+ => 5,6,7,8-Tetrahydrofolate + N-Formyl-L-glutamate  (cytosol)

12. 5,10-methylenetetrahydrofolate reductase (NADH), EC 1.5.1.20
   2 H+ + 5,10-Methylenetetrahydrofolate + NADH => 5-Methyltetrahydrofolate + NAD+  (cytosol)
   Genes: WP_007622593.1

13. 5,10-methylenetetrahydrofolate reductase (NADH), EC 1.5.1.20
   H+ + 5,10-Methylenetetrahydrofolate + NADH => 5-Methyltetrahydrofolate + NAD+  (cytosol)
   Genes: WP_007622593.1

Genes: WP_007616715.1, WP_007625491.1, WP_007617567.1, WP_007624432.1, WP_007622535.1, WP_007618701.1, WP_007619486.1, WP_007619784.1, WP_007616404.1, WP_007622057.1, WP_007622059.1, WP_007622061.1, WP_007624548.1, WP_007623343.1, WP_007622593.1, WP_007618199.1

Subsystem: Folate Metabolism